Glycolysis in SAR202 cluster bacterium JH1073

Genome GCA_029593915.1 (Chloroflexota); 10 of 18 orthologous groups present.

- Pgi, Glucose-6-phosphate isomerase (COG0166; EC 5.3.1.9): GKO48_08175 (WFG39595.1, 539 aa)
- PfkA, 6-phosphofructokinase, ATP- or PPi-dependent (COG0205; EC 2.7.1.11;EC 2.7.1.90): GKO48_04880 (WFG38974.1, 424 aa)
- RbsK, 6-phosphofructokinase, ribokinase family (COG0524; EC 2.7.1.11): GKO48_00560 (WFG38158.1, 341 aa), GKO48_06530 (WFG39286.1, 312 aa), GKO48_11280 (WFG40802.1, 304 aa), GKO48_12050 (WFG40310.1, 279 aa)
- Fba1, Fructose bisphosphate aldolase, class I (COG3588; EC 4.1.2.13): GKO48_06065 (WFG39200.1, 336 aa)
- TpiA, Triosephosphate isomerase (COG0149; EC 5.3.1.1): GKO48_06705 (WFG39319.1, 251 aa)
- GapA, Glyceraldehyde-3-phosphate dehydrogenase (COG0057; EC 1.2.1.12): GKO48_11150 (WFG40152.1, 339 aa)
- Pgk, 3-phosphoglycerate kinase (COG0126; EC 2.7.2.3): GKO48_06710 (WFG39320.1, 392 aa)
- GpmI, Phosphoglycerate mutase, BPG-independent (COG0696; EC 5.4.2.12): GKO48_05270 (WFG39050.1, 659 aa)
- Eno, Enolase (COG0148; EC 4.2.1.11): GKO48_11145 (WFG40151.1, 430 aa)
- PykF, Pyruvate kinase (COG0469; EC 2.7.1.40): GKO48_09745 (WFG39887.1, 504 aa)
Not found in this genome: Glk (COG0837), Hxk (COG5026), OxdD (COG2140), Pfk2 (COG4809), Fba (COG0191), FbaB (COG1830), GpmA (COG0588), ApgM (COG3635)
